Pathway: ABC transporters - Microbacterium binotii
KEGG pathway mbin02010
Organism: Microbacterium binotii (Prokaryotes > Bacteria > Actinomycetota > Microbacterium)
Genes are placed on KEGG's reference pathway by orthology. The organism may not use every step.
Class: Environmental Information Processing > Membrane transport

The ATP-binding cassette (ABC) transporters form one of the largest known protein families, and are widespread in bacteria, archaea, and eukaryotes. They couple ATP hydrolysis to active transport of a wide variety of substrates such as ions, sugars, lipids, sterols, peptides, proteins, and drugs. The structure of a prokaryotic ABC transporter usually consists of three components; typically two integral membrane proteins each having six transmembrane segments, two peripheral proteins that bind and hydrolyze ATP, and a periplasmic (or lipoprotein) substrate-binding protein. Many of the genes for the three components form operons as in fact observed in many bacterial and archaeal genomes. On the other hand, in a typical eukaryotic ABC transporter, the membrane spanning protein and the ATP-binding protein are fused, forming a multi-domain protein with the membrane-spanning domain (MSD) and the nucleotide-binding domain (NBD).

Interactions and regulation (reference wiring, genes placed by orthology):
* Key: -> activation, -| inhibition, => induced expression, =| repressed expression, --- binding, -+- dissociation, ..> indirect effect, -/- lost interaction, ... state change.
* Orthophosphate is linked to the complex of pstB/LXM64_10605 [pstB] + pstA + pstC + pstS (relation type not given)
* Lipopolysaccharide is linked to the complex of LXM64_12005 [wzt] + LXM64_12010 [wzm] (relation type not given)
* Alkanesulfonate is linked to the complex of LXM64_06935 [ssuB]/LXM64_09200 [ssuB] + LXM64_09210 [ssuC] + LXM64_09205 [ssuA] (relation type not given)
* 4-Amino-5-hydroxymethyl-2-methylpyrimidine/N-Formyl-4-amino-5-aminomethyl-2-methylpyrimidine is linked to LXM64_06925 [thiY] (relation type not given)
* Sodium cation is linked to LXM64_12695 [natA] (relation type not given)
* Molybdate is linked to the complex of LXM64_04280 [modC] + LXM64_04275 [modB] + modA (relation type not given)
* L-Glutamate is linked to the complex of LXM64_10760 [gluA] + LXM64_10745 [gluD] + LXM64_10750 [gluC] + LXM64_10755 [gluB] (relation type not given)
* Lipoprotein is linked to LXM64_01955 [lolD] (relation type not given)
* Maltose/Maltodextrin is linked to the complex of ugpC + LXM64_05615 [malF] (relation type not given)
* Betaine/Choline/L-Proline is linked to the complex of LXM64_00495 [proV] + LXM64_00500 [proW] + LXM64_00505 [proX] (relation type not given)
* Betaine/Choline/L-Proline is linked to the complex of LXM64_05685 [opuA] + LXM64_05690 [opuBD]/LXM64_05695 [opuBD] + LXM64_05700 [opuC] (relation type not given)
* Galactose oligosaccharide/Cyclomaltodextrin/Maltodextrin is linked to the complex of ugpC + LXM64_05610 [ganQ] + LXM64_05620 [cycB] (relation type not given)
* L-Valine/L-Leucine/L-Isoleucine is linked to the complex of LXM64_14960 [livF] + LXM64_12765 [livG]/LXM64_14965 [livG] + LXM64_12760 [livM]/LXM64_14950 [livM] + LXM64_12755 [livH]/LXM64_14955 [livH] + LXM64_12775 [livK]/LXM64_14945 [livK] (relation type not given)
* Melibiose/Raffinose/Isomaltotriose is linked to the complex of ugpC + LXM64_02175 [msmG]/LXM64_03070 [msmG]/LXM64_03750 [msmG] + LXM64_02180 [msmF]/LXM64_03065 [msmF]/LXM64_03745 [msmF] + LXM64_02185 [msmE]/LXM64_03060 [msmE]/LXM64_03740 [msmE] (relation type not given)
* Mannitol/D-Sorbitol is linked to ugpC (relation type not given)
* D-Methionine is linked to the complex of LXM64_13495 [metN] + LXM64_13500 [metI] + LXM64_13490 [metQ] (relation type not given)
* Sucrose/Maltose/alpha,alpha-Trehalose is linked to the complex of LXM64_04165 [aglE] + ugpC + LXM64_04175 [aglG] + LXM64_04170 [aglF] (relation type not given)
* Oligopeptide is linked to the complex of LXM64_06400 [oppF] + LXM64_06395 [oppC] + LXM64_06390 [oppB] + LXM64_06385 [oppA] (relation type not given)
* Glutathione is linked to LXM64_06380 [gsiB] (relation type not given)
* Cellobiose is linked to the complex of ugpC + LXM64_00960 [cebG] + LXM64_00955 [cebF] + LXM64_00950 [cebE] (relation type not given)
* alpha-1,5-L-Arabinobiose/alpha-1,5-L-Arabinotriose/alpha-1,5-L-Arabinotetraose is linked to ugpC (relation type not given)
* Chitobiose is linked to the complex of LXM64_12505 [dasC] + LXM64_12510 [dasB] + LXM64_12515 [dasA] + ugpC (relation type not given)
* Coelichelin/Fe-enterobactin is linked to the complex of LXM64_08230 [fagD] + LXM64_08225 [fepD] + LXM64_08215 [fepC]/LXM64_13060 [fepC] + LXM64_08220 [fepG]/LXM64_13065 [fepG] (relation type not given)
* D-Glucose/D-Mannose is linked to ugpC (relation type not given)
* Adenosine/Inosine/Uridine is linked to the complex of LXM64_01705 [bmpA]/LXM64_12270 [bmpA] + LXM64_01685 [nupC]/LXM64_12255 [nupC] + LXM64_01700 [nupA]/LXM64_12265 [nupA] + LXM64_01690 [nupB]/LXM64_12260 [nupB] (relation type not given)
* AI-2/D-Ribose/D-Xylose is linked to the complex of LXM64_14880 [rbsA] + LXM64_00195 [rbsC]/LXM64_14875 [rbsC] + LXM64_00200 [rbsB] (relation type not given)
* D-Galactofuranose is linked to the complex of LXM64_04355 [ytfQ] + LXM64_04360 [ytfR] + LXM64_04365 [ytfT]/LXM64_04370 [ytfT] (relation type not given)
* Biotin is linked to the complex of LXM64_10740 [bioN] + LXM64_10735 [bioM] + LXM64_10720 [bioY] (relation type not given)
* Erythritol is linked to LXM64_14870 [eryG] (relation type not given)
* Biotin is linked to the complex of LXM64_01185 [ecfT]/LXM64_14255 [ecfT] + LXM64_10720 [bioY] (relation type not given)

Genes:
* LXM64_09205: aliphatic sulfonate ABC transporter substrate-binding protein [K15553]
* LXM64_09210: ABC transporter permease [K15554]
* LXM64_06935: ABC transporter ATP-binding protein [K15555; EC 7.6.2.14]
* LXM64_09200: ABC transporter ATP-binding protein [K15555; EC 7.6.2.14]
* LXM64_06925: ABC transporter substrate-binding protein [K15598]
* modA (LXM64_04270): molybdate ABC transporter substrate-binding protein [K02020]
* LXM64_04275: ABC transporter permease [K02018]
* LXM64_04280: ABC transporter ATP-binding protein [K02017; EC 7.3.2.5]
* LXM64_00505: glycine betaine ABC transporter substrate-binding protein [K02002]
* LXM64_00500: ABC transporter permease subunit [K02001]
* LXM64_00495: glycine betaine/L-proline ABC transporter ATP-binding protein [K02000; EC 7.6.2.9]
* LXM64_05700: ABC transporter substrate-binding protein [K05845]
* LXM64_05690: ABC transporter permease subunit [K05846]
* LXM64_05695: ABC transporter permease [K05846]
* LXM64_05685: ATP-binding cassette domain-containing protein [K05847; EC 7.6.2.9]
* LXM64_05615: ABC transporter permease subunit [K10109]
* ugpC (LXM64_04955): sn-glycerol-3-phosphate ABC transporter ATP-binding protein UgpC [K10112; EC 7.5.2.-]
* LXM64_05620: extracellular solute-binding protein [K15770]
* LXM64_05610: ABC transporter permease subunit [K15772]
* LXM64_02185: extracellular solute-binding protein [K10117]
* LXM64_03060: extracellular solute-binding protein [K10117]
* LXM64_03740: extracellular solute-binding protein [K10117]
* LXM64_02180: sugar ABC transporter permease [K10118]
* LXM64_03065: sugar ABC transporter permease [K10118]
* LXM64_03745: sugar ABC transporter permease [K10118]
* LXM64_02175: carbohydrate ABC transporter permease [K10119]
* LXM64_03070: carbohydrate ABC transporter permease [K10119]
* LXM64_03750: carbohydrate ABC transporter permease [K10119]
* LXM64_04165: ABC transporter substrate-binding protein [K10232]
* LXM64_04170: sugar ABC transporter permease [K10233]
* LXM64_04175: carbohydrate ABC transporter permease [K10234]
* LXM64_00950: ABC transporter substrate-binding protein [K10240]
* LXM64_00955: sugar ABC transporter permease [K10241]
* LXM64_00960: carbohydrate ABC transporter permease [K10242]
* LXM64_12515: extracellular solute-binding protein [K17329]
* LXM64_12510: sugar ABC transporter permease [K17330]
* LXM64_12505: carbohydrate ABC transporter permease [K17331]
* LXM64_01930: sugar-binding protein [K10546]
* LXM64_05500: sugar-binding protein [K10546]
* LXM64_01940: sugar ABC transporter permease [K10547]
* LXM64_05510: sugar ABC transporter permease [K10547]
* LXM64_01935: sugar ABC transporter ATP-binding protein [K10548; EC 7.5.2.-]
* LXM64_05505: ATP-binding cassette domain-containing protein [K10548; EC 7.5.2.-]
* LXM64_01705: BMP family ABC transporter substrate-binding protein [K07335]
* LXM64_12270: BMP family ABC transporter substrate-binding protein [K07335]
* LXM64_01690: hypothetical protein [K23535]
* LXM64_12260: ABC transporter permease [K23535]
* LXM64_01685: ABC transporter permease [K23536]
* LXM64_12255: ABC transporter permease [K23536]
* LXM64_01700: ATP-binding cassette domain-containing protein [K23537]
* LXM64_12265: ABC transporter ATP-binding protein [K23537]
* LXM64_00200: substrate-binding domain-containing protein [K10439]
* LXM64_00195: ABC transporter permease [K10440]
* LXM64_14875: ABC transporter permease [K10440]
* LXM64_14880: sugar ABC transporter ATP-binding protein [K10441; EC 7.5.2.7]
* rbsD (LXM64_00210): D-ribose pyranase [K06726; EC 5.4.99.62]
* LXM64_04355: ABC transporter substrate-binding protein [K23508]
* LXM64_04365: ABC transporter permease [K23509]
* LXM64_04370: sugar ABC transporter permease [K23509]
* LXM64_04360: sugar ABC transporter ATP-binding protein [K10820; EC 7.5.2.9]
* LXM64_14870: sugar ABC transporter substrate-binding protein [K17202]
* pstS (LXM64_04830): phosphate ABC transporter substrate-binding protein PstS [K02040]
* pstS (LXM64_10640): phosphate ABC transporter substrate-binding protein PstS [K02040]
* pstC (LXM64_04825): phosphate ABC transporter permease subunit PstC [K02037]
* pstC (LXM64_10650): phosphate ABC transporter permease subunit PstC [K02037]
* pstA (LXM64_04820): phosphate ABC transporter permease PstA [K02038]
* pstA (LXM64_10645): phosphate ABC transporter permease PstA [K02038]
* pstB (LXM64_04815): phosphate ABC transporter ATP-binding protein PstB [K02036; EC 7.3.2.1]
* LXM64_10605: phosphate ABC transporter ATP-binding protein [K02036; EC 7.3.2.1]
* LXM64_10755: glutamate ABC transporter substrate-binding protein [K10005]
* LXM64_10750: amino acid ABC transporter permease [K10006]
* LXM64_10745: amino acid ABC transporter permease [K10007]
* LXM64_10760: amino acid ABC transporter ATP-binding protein [K10008; EC 7.4.2.1]
* LXM64_12775: ABC transporter substrate-binding protein [K01999]
* LXM64_14945: ABC transporter substrate-binding protein [K01999]
* LXM64_12755: branched-chain amino acid ABC transporter permease [K01997]
* LXM64_14955: branched-chain amino acid ABC transporter permease [K01997]
* LXM64_12760: branched-chain amino acid ABC transporter permease [K01998]
* LXM64_14950: branched-chain amino acid ABC transporter permease [K01998]
* LXM64_12765: ABC transporter ATP-binding protein [K01995]
* LXM64_14965: ABC transporter ATP-binding protein [K01995]
* LXM64_14960: ABC transporter ATP-binding protein [K01996]
* LXM64_13490: MetQ/NlpA family ABC transporter substrate-binding protein [K02073]
* LXM64_13500: ABC transporter permease subunit [K02072]
* LXM64_13495: methionine ABC transporter ATP-binding protein [K02071]
* LXM64_06385: ABC transporter substrate-binding protein [K15580]
* LXM64_06390: ABC transporter permease [K15581]
* LXM64_06395: ABC transporter permease [K15582]
* LXM64_06400: ABC transporter ATP-binding protein [K10823, K15583]
* LXM64_06380: ABC transporter substrate-binding protein [K13889]
* LXM64_08230: ABC transporter substrate-binding protein [K25286]
* LXM64_08225: iron ABC transporter permease [K23186]
* LXM64_08220: iron ABC transporter permease [K23187]
* LXM64_13065: iron chelate uptake ABC transporter family permease subunit [K23187]
* LXM64_08215: ABC transporter ATP-binding protein [K23188; EC 7.2.2.17, 7.2.2.-]
* LXM64_13060: ABC transporter ATP-binding protein [K23188; EC 7.2.2.17, 7.2.2.-]
* LXM64_10720: biotin transporter BioY [K03523]
* LXM64_10740: energy-coupling factor transporter transmembrane protein EcfT [K16783]
* LXM64_10735: energy-coupling factor ABC transporter ATP-binding protein [K16784; EC 7.6.2.-]
* LXM64_01185: energy-coupling factor transporter transmembrane protein EcfT [K16785]
* LXM64_14255: energy-coupling factor transporter transmembrane protein EcfT [K16785]
* LXM64_12010: ABC transporter permease [K09690]
* LXM64_12005: ABC transporter ATP-binding protein [K09691; EC 7.5.2.14]
* LXM64_12695: ABC transporter ATP-binding protein [K09697; EC 7.2.2.4]
* LXM64_01955: ATP-binding cassette domain-containing protein [K09810; EC 7.6.2.-]
* ftsX (LXM64_06995): permease-like cell division protein FtsX [K09811]
* ftsE (LXM64_06990): cell division ATP-binding protein FtsE [K09812]
* LXM64_15345: ABC transporter ATP-binding protein/permease [K18887]
* LXM64_15340: ABC transporter ATP-binding protein/permease [K18888]
* cydC (LXM64_04290): thiol reductant ABC exporter subunit CydC [K16012]

Compounds on the reference map, across all species:
Orthophosphate; L-Glutamate; D-Glucose; Heme; Manganese; Glycine; Zinc cation; L-Alanine; L-Lysine; L-Aspartate; Glutathione; Sulfate; L-Arginine; L-Glutamine; L-Serine; Copper; L-Ornithine; L-Phenylalanine; Urea; Nitrite; Sucrose; sn-Glycerol 3-phosphate; D-Fructose; Oligopeptide; Dipeptide; Choline; Glycerol; Biotin; D-Ribose; L-Leucine; Putrescine; L-Histidine; myo-Inositol; N-Acetyl-D-glucosamine; L-Proline; L-Amino acid; D-Mannose; Cobalt ion; D-Xylose; L-Valine; Cellobiose; L-Threonine; Maltose; Adenosine; Lactose; Nitrate; Taurine; Riboflavin; L-Arabinose; HCO3-; Nickel; Inosine; Uridine; Spermidine; Thiosulfate; Deoxyguanosine; D-Galacturonate; Lipopolysaccharide; Thiamine; Xylitol; Guanosine; Mannitol; L-Isoleucine; 5-Aminolevulinate; Pectate; Cytidine; Carnitine; L-Cystine; Raffinose; Erythritol; Deoxyuridine; Deoxyadenosine; Betaine; D-Sorbitol; D-Methionine; Phospholipid; Deoxycytidine; Choline sulfate; Cyclomaltodextrin; alpha,alpha-Trehalose; Orthophosphoric monoester; Hydroxyproline; Inositol 1-phosphate; 4-Trimethylammoniobutanoate; 4-Amino-5-hydroxymethyl-2-methylpyrimidine; Sodium cation; Cyanate; D-Allose; Phthalate; Xylobiose; Bacitracin; Chitobiose; Nopaline; D-Rhamnose; Xanthosine; Lipoprotein; Maltotriose; Maltodextrin; Oleandomycin; Isomaltotriose; Digalacturonate; 2-Aminoethylphosphonate; Galactose oligosaccharide; Methyl beta-D-galactoside; (E)-4-(Trimethylammonio)but-2-enoate; Octopine; Ciprofloxacin; Melibiose; Deoxyinosine; Vitamin B12; Fe(III)hydroxamate; Fe(III)dicitrate; Fe-enterobactin; Molybdate; Norfloxacin; Capsular polysaccharide; Lipo-oligosaccharide; Teichoic acid; Hemine; Sparfloxacin; Moxifloxacin; Polymyxin B; Colistin sulfate; Fe2+; Fe3+; Alkanesulfonate; Coelichelin; AI-2; Mannopine; Nickel(2+); N-Formyl-4-amino-5-aminomethyl-2-methylpyrimidine; alpha-1,5-L-Arabinobiose; alpha-1,5-L-Arabinotriose; alpha-1,5-L-Arabinotetraose; Aldotetraouronic acid; Tungstate; D-Galactofuranose; S-Methyl-L-cysteine; Maltotetraose
